# Protein homeostasis > ubiquitin-proteasome system > ubiquitin-fold protein deconjugation > RUB deconjugation > deneddylase activities > hydrolase (UCH1/2)

Organism: Beta vulgaris subsp. vulgaris
Source: MapMan bin assignment (MapMan store resource 534)

Genes assigned to this bin (1):
- bv5_098720_wafq

Identifier: 19.2.3.3.2.1
Parent bin: Protein homeostasis > ubiquitin-proteasome system > ubiquitin-fold protein deconjugation > RUB deconjugation > deneddylase activities
